Methylglyoxal Metabolism in Deinococcus geothermalis DSM 11300
Subsystem of EMBL GEMs Deinococcus geothermalis DSM 11300, a genome-scale metabolic model of Deinococcus geothermalis DSM 11300. It holds 5 reactions and 7 genes.
The model file names no subsystems; reactions are grouped by the subsystem or pathway that their identifiers have in BiGG, VMH, KEGG or MetaCyc, so a group may be only a fragment of its pathway.

1. Lacaldehyde reductase (R-propane-1,2-diol forming) (LCARR), EC 1.1.1.77
   H+ + D-Lactaldehyde + NADH ⇌ (R)-Propane-1,2-diol + NAD+  (cytosol)

2. Methylglyoxal synthase (MGSA), EC 4.2.3.3
   Dihydroxyacetone phosphate → Methylglyoxal + Phosphate  (cytosol)
   Genes: WP_011529390.1 or WP_041221112.1 (can also be spontaneous)

3. Aldose reductase (methylglyoxal) (ALR2), EC 1.1.1.-
   H+ + Methylglyoxal + NADPH → Acetol + NADP+  (cytosol)
   Genes: WP_011529526.1

4. Lactoylglutathione lyase (LGTHL), EC 4.4.1.5
   Reduced glutathione + Methylglyoxal → (R)-S-Lactoylglutathione  (cytosol)
   Genes: WP_041221280.1

5. Hydroxyacylglutathione hydrolase (GLYOX), EC 3.1.2.6
   H2O + (R)-S-Lactoylglutathione → Reduced glutathione + H+ + D-Lactate  (cytosol)
   Genes: WP_011525889.1 or WP_011529428.1 or WP_011531376.1

Genes: WP_011529526.1, WP_011525889.1, WP_011529428.1, WP_011531376.1, WP_041221280.1, WP_011529390.1, WP_041221112.1